Glyoxylate and dicarboxylate metabolism - Pseudodesulfovibrio sediminis
KEGG pathway psef00630
Organism: Pseudodesulfovibrio sediminis (Prokaryotes > Bacteria > Thermodesulfobacteriota > Pseudodesulfovibrio)
Projected from a reference pathway through KEGG orthologs, so not all of it need apply to this organism.
Class: Metabolism > Carbohydrate metabolism

## Reactions
* Glycolate + Oxygen <=> Glyoxylate + Hydrogen peroxide (R00475, EC 1.1.3.15). Catalysed by glycolate dehydrogenase FAD-linked subunit: glcD (PSDVSF_10430), PSDVSF_17630; glycolate dehydrogenase iron-sulfur subunit: PSDVSF_10440.
* Hydrogen peroxide => Oxygen. 2 Hydrogen peroxide <=> Oxygen + 2 H2O (R00009, EC 1.11.1.6). Catalysed by catalase: katA (PSDVSF_09970).
* Glycine => L-Serine. 5,10-Methylenetetrahydrofolate + Glycine + H2O <=> Tetrahydrofolate + L-Serine (R00945, EC 2.1.2.1). Catalysed by glycine hydroxymethyltransferase: glyA (PSDVSF_16050).
* Hydroxypyruvate => D-Glycerate. D-Glycerate + NAD+ <=> Hydroxypyruvate + NADH + H+ (R01388, EC 1.1.1.26). Catalysed by glyoxylate reductase: PSDVSF_10240.
* Glycine => Ammonia. Glycine + Tetrahydrofolate + NAD+ <=> 5,10-Methylenetetrahydrofolate + Ammonia + CO2 + NADH + H+ (R01221, EC 1.4.1.27). Catalysed by glycine cleavage system P protein (glycine dehydrogenase) subunit 1: gcvPA (PSDVSF_00270); glycine cleavage system P protein (glycine dehydrogenase) subunit 2: gcvPB (PSDVSF_00260); dihydrolipoyl dehydrogenase: lpdA (PSDVSF_00250); glycine cleavage system T protein (aminomethyltransferase): gcvT (PSDVSF_03910); glycine cleavage system H protein: gcvH (PSDVSF_00280).
* Acetyl-CoA + Oxaloacetate <=> Citrate. Citrate + CoA <=> Acetyl-CoA + H2O + Oxaloacetate (R00351, EC 2.3.3.1). Catalysed by citrate synthase: gltA (PSDVSF_11900).
* Citrate <=> cis-Aconitate. Citrate <=> cis-Aconitate + H2O (R01325, EC 4.2.1.3). Catalysed by aconitate hydratase: PSDVSF_19020.
* cis-Aconitate <=> Isocitrate. Isocitrate <=> cis-Aconitate + H2O (R01900, EC 4.2.1.3). Catalysed by aconitate hydratase: PSDVSF_19020.
* Formate <=> CO2. Formate + NAD+ <=> H+ + CO2 + NADH (R00519, EC 1.17.1.9). Catalysed by formate dehydrogenase major subunit: fdnG-3 (PSDVSF_03990), fdhA_1 (PSDVSF_29810), fdnG-1 (PSDVSF_31560), fdhA_2 (PSDVSF_31740); formate dehydrogenase iron-sulfur subunit: PSDVSF_04000, PSDVSF_29800, PSDVSF_31550, PSDVSF_31750, PSDVSF_14850; formate dehydrogenase subunit gamma: fdoI (PSDVSF_25580).
* Glycolate => Glyoxylate. Glycolate + Acceptor <=> Glyoxylate + Reduced acceptor (R00476, EC 1.1.99.14). Catalysed by glycolate dehydrogenase FAD-linked subunit: glcD, PSDVSF_17630; glycolate dehydrogenase iron-sulfur subunit: PSDVSF_10440.
* Glycolate <=> Glyoxylate. Glycolate + NAD+ <=> Glyoxylate + NADH + H+ (R00717, EC 1.1.1.26). Catalysed by glyoxylate reductase: PSDVSF_10240.
* L-Glutamate => L-Glutamine. ATP + L-Glutamate + Ammonia <=> ADP + Orthophosphate + L-Glutamine (R00253, EC 6.3.1.2). Catalysed by glutamine synthetase: glnA (PSDVSF_23370), glnN (PSDVSF_28380).
* D-Glycerate => 2-Phospho-D-glycerate. D-Glycerate + ATP <=> 2-Phospho-D-glycerate + ADP (R08572, EC 2.7.1.165). Catalysed by glycerate 2-kinase: PSDVSF_10250.
* Acetate => Acetyl-CoA. ATP + Acetate + CoA <=> AMP + Diphosphate + Acetyl-CoA (R00235, EC 6.2.1.1). Catalysed by acetyl-CoA synthetase: acsA (PSDVSF_19130), acs (PSDVSF_25510), PSDVSF_26940.
* N-Formylderivatives => Formate. 10-Formyltetrahydrofolate + H2O <=> Formate + Tetrahydrofolate (R00944, EC 3.5.1.10). Catalysed by formyltetrahydrofolate deformylase: purU (PSDVSF_33510).

## Modules complete in this genome
* Glycine cleavage system (M00621)
